UDP-N-acetyl-alpha-D-glucosamine biosynthesis in Lactiplantibacillus fabifermentans DSM 21115

Class: Nucleotide-sugar biosynthesis. Proteins placed by automatic annotation (unreviewed entries).

Sub-pathway: UDP-N-acetyl-alpha-D-glucosamine from N-acetyl-alpha-D-glucosamine 1-phosphate
Step 1 of 1: UDP-N-acetylglucosamine diphosphorylase (EC 2.7.7.23); glucosamine-1-phosphate N-acetyltransferase (EC 2.3.1.157). Genes: glmU (DY78_GL001383, A0A0R2NGV7)
  N-acetyl-alpha-D-glucosamine 1-phosphate + UTP + H(+) = UDP-N-acetyl-alpha-D-glucosamine + diphosphate [RHEA:13509]
  alpha-D-glucosamine 1-phosphate + acetyl-CoA = N-acetyl-alpha-D-glucosamine 1-phosphate + CoA + H(+) [RHEA:13725]
